Selenocysteinyl-tRNA(Sec) biosynthesis in Coprothermobacter proteolyticus DSM 5265

Class: Aminoacyl-tRNA biosynthesis. Proteins placed by automatic annotation (unreviewed entries).

Sub-pathway: selenocysteinyl-tRNA(Sec) from L-seryl-tRNA(Sec) (bacterial route)
Step 1 of 1: L-seryl-tRNA(Sec) selenium transferase (EC 2.9.1.1). Genes: selA (COPRO5265_0230, B5Y751)
  L-seryl-tRNA(Sec) + selenophosphate + H(+) = L-selenocysteinyl-tRNA(Sec) + phosphate [RHEA:22728]
